Organism: Tetragenococcus muriaticus 3MR10-3. Proteins placed by automatic annotation (unreviewed entries).

Sub-pathway: UDP from UMP (UMPK route)
Step 1 of 1: UMP kinase (EC 2.7.4.22). Genes: pyrH (TMU3MR103_1681, A0A091C070)
  UMP + ATP = UDP + ADP [RHEA:24400]

Sub-pathway: CTP from UDP
Step 2 of 2: CTP synthase (glutamine hydrolyzing) (EC 6.3.4.2). Genes: pyrG (TMU3MR103_0915, A0A091C1E2)
  UTP + L-glutamine + ATP + H2O = CTP + L-glutamate + ADP + phosphate + 2 H(+) [RHEA:26426]
  L-glutamine + H2O = L-glutamate + NH4(+) [RHEA:15889]
  UTP + NH4(+) + ATP = CTP + ADP + phosphate + 2 H(+) [RHEA:16597]

Pathway: CTP biosynthesis via de novo pathway (pyrimidine metabolism) in Tetragenococcus muriaticus 3MR10-3.
